Pathway: Nitrogen metabolism - Nanorana parkeri (Xizang Plateau frog)
KEGG pathway npr00910
Organism: Nanorana parkeri (Xizang Plateau frog) (Eukaryotes > Animals > Amphibians > Anura)
Projected from a reference pathway through KEGG orthologs, so not all of it need apply to this organism.
Class: Metabolism > Energy metabolism

The biological process of the nitrogen cycle is a complex interplay among different microorganisms catalyzing different reactions, where nitrogen is found in various oxidation states ranging from +5 in nitrate to -3 in ammonia. The core nitrogen cycle involves four reduction pathways and two oxidation pathways. Nitrogen fixation is the process of reducing atmospheric molecular nitrogen to ammonia, a biologically useful reduced form incorporated into amino acids and other vital compounds. The ability of fixing atmospheric nitrogen by the nitrogenase enzyme complex is present in restricted prokaryotes (diazotrophs). The other reduction pathways are assimilatory nitrate reduction and dissimilatory nitrate reduction both for conversion to ammonia, and denitrification. Denitrification is a respiration in which nitrate or nitrite is reduced as a terminal electron acceptor under low oxygen or anoxic conditions, producing gaseous nitrogen compounds (N2, NO and N2O) to the atmosphere. The two oxidation pathways are nitrification and anaerobic ammonium oxidation (anammox). Nitrification is the oxidation of ammonia (NH3) with oxygen into nitrite followed by the oxidation of nitrite into nitrate. The first step is performed by ammonia-oxidizing microorganisms (e.g., Nitrosomonas and Nitrosococcus) and the second step by nitrite-oxidizing microorganisms (e.g., Nitrobacter). Anammox is a biochemical process of oxidizing ammonium (NH4+) into dinitrogen gas (N2) using nitrite as an electron acceptor. It occurs in the anammoxosome, a membrane bound compartment inside the cytoplasm, of anammox bacteria (e.g., Planctomycetes).

Reactions:
  Ammonia => Carbamoyl phosphate. 2 ATP + Ammonia + CO2 + H2O <=> 2 ADP + Orthophosphate + Carbamoyl phosphate (R00149, EC 6.3.4.16). Catalysed by carbamoyl-phosphate synthase (ammonia): CPS1 (108794421).
  Ammonia => L-Glutamine. ATP + L-Glutamate + Ammonia <=> ADP + Orthophosphate + L-Glutamine (R00253, EC 6.3.1.2). Catalysed by glutamine synthetase: 108792571, 108794381.
  L-Glutamate <=> Ammonia. L-Glutamate + NAD+ + H2O <=> 2-Oxoglutarate + Ammonia + NADH + H+ (R00243, EC 1.4.1.3). Catalysed by glutamate dehydrogenase (NAD(P)+): 108792950.
  L-Glutamate <=> Ammonia. L-Glutamate + NADP+ + H2O <=> 2-Oxoglutarate + Ammonia + NADPH + H+ (R00248, EC 1.4.1.3). Catalysed by glutamate dehydrogenase (NAD(P)+): 108792950.
  CO2 => HCO3-. HCO3- + H+ <=> CO2 + H2O (R10092, EC 4.2.1.1). Catalysed by carbonic anhydrase: CA3 (108786474), CA8 (108791347); carbonic anhydrase 2: 108786473; carbonic anhydrase 4: 108799719.
